# Fatty acid biosynthesis - Pseudothermotoga lettingae
KEGG pathway tle00061
Organism: Pseudothermotoga lettingae (Prokaryotes > Bacteria > Thermotogota > Pseudothermotoga)
Projected from a reference pathway through KEGG orthologs, so not all of it need apply to this organism.
Class: Metabolism > Lipid metabolism

Fatty acid biosynthesis, elongation (module M00083, complete in this genome)
1) Acetyl-[acyl-carrier protein] + Malonyl-[acyl-carrier protein] => Acetoacetyl-[acp]. Acetyl-[acyl-carrier protein] + Malonyl-[acyl-carrier protein] <=> Acetoacetyl-[acp] + CO2 + Acyl-carrier protein (R04355, EC 2.3.1.179). Catalysed by 3-oxoacyl-[acyl-carrier-protein] synthase II: Tlet_0427.
2) Acetoacetyl-[acp] <=> (3R)-3-Hydroxybutanoyl-[acyl-carrier protein]. (3R)-3-Hydroxybutanoyl-[acyl-carrier protein] + NADP+ <=> Acetoacetyl-[acp] + NADPH + H+ (R04533, EC 1.1.1.100). Catalysed by 3-oxoacyl-[acyl-carrier protein] reductase: Tlet_1069.
3) (3R)-3-Hydroxybutanoyl-[acyl-carrier protein] <=> But-2-enoyl-[acyl-carrier protein]. (3R)-3-Hydroxybutanoyl-[acyl-carrier protein] <=> But-2-enoyl-[acyl-carrier protein] + H2O (R04428, EC 4.2.1.59). Catalysed by 3-hydroxyacyl-[acyl-carrier-protein] dehydratase: Tlet_0428.
4) But-2-enoyl-[acyl-carrier protein] <=> Butyryl-[acp]. Butyryl-[acp] + NAD+ <=> But-2-enoyl-[acyl-carrier protein] + NADH + H+ (R04429, EC 1.3.1.9). Catalysed by enoyl-[acyl-carrier protein] reductase II: Tlet_0429.
5) Butyryl-[acp] + Malonyl-[acyl-carrier protein] => 3-Oxohexanoyl-[acp]. Butyryl-[acp] + Malonyl-[acyl-carrier protein] <=> 3-Oxohexanoyl-[acp] + CO2 + Acyl-carrier protein (R04952, EC 2.3.1.179). Catalysed by 3-oxoacyl-[acyl-carrier-protein] synthase II: Tlet_0427.
6) 3-Oxohexanoyl-[acp] <=> (3R)-3-Hydroxyhexanoyl-[acyl-carrier protein]. (3R)-3-Hydroxyhexanoyl-[acyl-carrier protein] + NADP+ <=> 3-Oxohexanoyl-[acp] + NADPH + H+ (R04953, EC 1.1.1.100). Catalysed by 3-oxoacyl-[acyl-carrier protein] reductase: Tlet_1069.
7) (3R)-3-Hydroxyhexanoyl-[acyl-carrier protein] <=> trans-Hex-2-enoyl-[acp]. (3R)-3-Hydroxyhexanoyl-[acyl-carrier protein] <=> trans-Hex-2-enoyl-[acp] + H2O (R04954, EC 4.2.1.59). Catalysed by 3-hydroxyacyl-[acyl-carrier-protein] dehydratase: Tlet_0428.
8) trans-Hex-2-enoyl-[acp] <=> Hexanoyl-[acp]. Hexanoyl-[acp] + NAD+ <=> trans-Hex-2-enoyl-[acp] + NADH + H+ (R04955, EC 1.3.1.9). Catalysed by enoyl-[acyl-carrier protein] reductase II: Tlet_0429.
9) Hexanoyl-[acp] + Malonyl-[acyl-carrier protein] => 3-Oxooctanoyl-[acp]. Hexanoyl-[acp] + Malonyl-[acyl-carrier protein] <=> 3-Oxooctanoyl-[acp] + CO2 + Acyl-carrier protein (R04957, EC 2.3.1.179). Catalysed by 3-oxoacyl-[acyl-carrier-protein] synthase II: Tlet_0427.
10) 3-Oxooctanoyl-[acp] <=> (3R)-3-Hydroxyoctanoyl-[acyl-carrier protein]. (3R)-3-Hydroxyoctanoyl-[acyl-carrier protein] + NADP+ <=> 3-Oxooctanoyl-[acp] + NADPH + H+ (R04536, EC 1.1.1.100). Catalysed by 3-oxoacyl-[acyl-carrier protein] reductase: Tlet_1069.
11) (3R)-3-Hydroxyoctanoyl-[acyl-carrier protein] <=> trans-Oct-2-enoyl-[acp]. (3R)-3-Hydroxyoctanoyl-[acyl-carrier protein] <=> trans-Oct-2-enoyl-[acp] + H2O (R04537, EC 4.2.1.59). Catalysed by 3-hydroxyacyl-[acyl-carrier-protein] dehydratase: Tlet_0428.
12) trans-Oct-2-enoyl-[acp] <=> Octanoyl-[acp]. Octanoyl-[acp] + NAD+ <=> trans-Oct-2-enoyl-[acp] + NADH + H+ (R04958, EC 1.3.1.9). Catalysed by enoyl-[acyl-carrier protein] reductase II: Tlet_0429.
13) Octanoyl-[acp] + Malonyl-[acyl-carrier protein] => 3-Oxodecanoyl-[acp]. Octanoyl-[acp] + Malonyl-[acyl-carrier protein] <=> 3-Oxodecanoyl-[acp] + CO2 + Acyl-carrier protein (R04960, EC 2.3.1.179). Catalysed by 3-oxoacyl-[acyl-carrier-protein] synthase II: Tlet_0427.
14) 3-Oxodecanoyl-[acp] <=> (3R)-3-Hydroxydecanoyl-[acyl-carrier protein]. (3R)-3-Hydroxydecanoyl-[acyl-carrier protein] + NADP+ <=> 3-Oxodecanoyl-[acp] + NADPH (R04534, EC 1.1.1.100). Catalysed by 3-oxoacyl-[acyl-carrier protein] reductase: Tlet_1069.
15) (3R)-3-Hydroxydecanoyl-[acyl-carrier protein] <=> trans-Dec-2-enoyl-[acp]. (3R)-3-Hydroxydecanoyl-[acyl-carrier protein] <=> trans-Dec-2-enoyl-[acp] + H2O (R04535, EC 4.2.1.59). Catalysed by 3-hydroxyacyl-[acyl-carrier-protein] dehydratase: Tlet_0428.
16) trans-Dec-2-enoyl-[acp] <=> Decanoyl-[acp]. Decanoyl-[acp] + NAD+ <=> trans-Dec-2-enoyl-[acp] + NADH + H+ (R04961, EC 1.3.1.9). Catalysed by enoyl-[acyl-carrier protein] reductase II: Tlet_0429.
17) Decanoyl-[acp] + Malonyl-[acyl-carrier protein] => 3-Oxododecanoyl-[acp]. Decanoyl-[acp] + Malonyl-[acyl-carrier protein] <=> 3-Oxododecanoyl-[acp] + CO2 + Acyl-carrier protein (R04963, EC 2.3.1.179). Catalysed by 3-oxoacyl-[acyl-carrier-protein] synthase II: Tlet_0427.
18) 3-Oxododecanoyl-[acp] <=> (3R)-3-Hydroxydodecanoyl-[acyl-carrier protein]. (3R)-3-Hydroxydodecanoyl-[acyl-carrier protein] + NADP+ <=> 3-Oxododecanoyl-[acp] + NADPH + H+ (R04964, EC 1.1.1.100). Catalysed by 3-oxoacyl-[acyl-carrier protein] reductase: Tlet_1069.
19) (3R)-3-Hydroxydodecanoyl-[acyl-carrier protein] <=> trans-Dodec-2-enoyl-[acp]. (3R)-3-Hydroxydodecanoyl-[acyl-carrier protein] <=> trans-Dodec-2-enoyl-[acp] + H2O (R04965, EC 4.2.1.59). Catalysed by 3-hydroxyacyl-[acyl-carrier-protein] dehydratase: Tlet_0428.
20) trans-Dodec-2-enoyl-[acp] <=> Dodecanoyl-[acyl-carrier protein]. Dodecanoyl-[acyl-carrier protein] + NAD+ <=> trans-Dodec-2-enoyl-[acp] + NADH + H+ (R04724, EC 1.3.1.9). Catalysed by enoyl-[acyl-carrier protein] reductase II: Tlet_0429.
21) Dodecanoyl-[acyl-carrier protein] + Malonyl-[acyl-carrier protein] => 3-Oxotetradecanoyl-[acp]. Dodecanoyl-[acyl-carrier protein] + Malonyl-[acyl-carrier protein] <=> 3-Oxotetradecanoyl-[acp] + CO2 + Acyl-carrier protein (R04726, EC 2.3.1.179). Catalysed by 3-oxoacyl-[acyl-carrier-protein] synthase II: Tlet_0427.
22) 3-Oxotetradecanoyl-[acp] <=> (3R)-3-Hydroxytetradecanoyl-[acyl-carrier protein]. (3R)-3-Hydroxytetradecanoyl-[acyl-carrier protein] + NADP+ <=> 3-Oxotetradecanoyl-[acp] + NADPH + H+ (R04566, EC 1.1.1.100). Catalysed by 3-oxoacyl-[acyl-carrier protein] reductase: Tlet_1069.
23) (3R)-3-Hydroxytetradecanoyl-[acyl-carrier protein] <=> trans-Tetradec-2-enoyl-[acp]. (3R)-3-Hydroxytetradecanoyl-[acyl-carrier protein] <=> trans-Tetradec-2-enoyl-[acp] + H2O (R04568, EC 4.2.1.59). Catalysed by 3-hydroxyacyl-[acyl-carrier-protein] dehydratase: Tlet_0428.
24) trans-Tetradec-2-enoyl-[acp] <=> Tetradecanoyl-[acp]. Tetradecanoyl-[acp] + NAD+ <=> trans-Tetradec-2-enoyl-[acp] + NADH + H+ (R04966, EC 1.3.1.9). Catalysed by enoyl-[acyl-carrier protein] reductase II: Tlet_0429.
25) Tetradecanoyl-[acp] + Malonyl-[acyl-carrier protein] => 3-Oxohexadecanoyl-[acp]. Tetradecanoyl-[acp] + Malonyl-[acyl-carrier protein] <=> 3-Oxohexadecanoyl-[acp] + CO2 + Acyl-carrier protein (R04968, EC 2.3.1.179). Catalysed by 3-oxoacyl-[acyl-carrier-protein] synthase II: Tlet_0427.
26) 3-Oxohexadecanoyl-[acp] <=> (3R)-3-Hydroxypalmitoyl-[acyl-carrier protein]. (3R)-3-Hydroxypalmitoyl-[acyl-carrier protein] + NADP+ <=> 3-Oxohexadecanoyl-[acp] + NADPH + H+ (R04543, EC 1.1.1.100). Catalysed by 3-oxoacyl-[acyl-carrier protein] reductase: Tlet_1069.
27) (3R)-3-Hydroxypalmitoyl-[acyl-carrier protein] <=> trans-Hexadec-2-enoyl-[acp]. (3R)-3-Hydroxypalmitoyl-[acyl-carrier protein] <=> trans-Hexadec-2-enoyl-[acp] + H2O (R04544, EC 4.2.1.59). Catalysed by 3-hydroxyacyl-[acyl-carrier-protein] dehydratase: Tlet_0428.
28) trans-Hexadec-2-enoyl-[acp] <=> Hexadecanoyl-[acp]. Hexadecanoyl-[acp] + NAD+ <=> trans-Hexadec-2-enoyl-[acp] + NADH + H+ (R04969, EC 1.3.1.9). Catalysed by enoyl-[acyl-carrier protein] reductase II: Tlet_0429.

Fatty acid biosynthesis, initiation (module M00082, partly present)
1) Acetyl-CoA <=> Malonyl-CoA. Reaction R00742. No gene is listed for this step.
2) Malonyl-CoA => Malonyl-[acyl-carrier protein]. Malonyl-CoA + Acyl-carrier protein <=> CoA + Malonyl-[acyl-carrier protein] (R01626, EC 2.3.1.39). Catalysed by [acyl-carrier-protein] S-malonyltransferase: Tlet_0430.
3) From the substrate of step 1: Acetyl-CoA => Acetyl-[acyl-carrier protein]. Reaction R01624. No gene is listed for this step.
4) Acetyl-[acyl-carrier protein] + Malonyl-[acyl-carrier protein] => Acetoacetyl-[acp]. Reaction R04355 (Tlet_0427), as in step 1 of module M00083.
* Alternative to steps 3-4: Acetyl-CoA + Malonyl-[acyl-carrier protein] => Acetoacetyl-[acp]. Acetyl-CoA + Malonyl-[acyl-carrier protein] <=> Acetoacetyl-[acp] + CoA + CO2 (R10707, EC 2.3.1.180). Catalysed by 3-oxoacyl-[acyl-carrier-protein] synthase III: Tlet_1067, Tlet_1075.

Further reactions
* Acyl-[acyl-carrier protein] + Malonyl-[acyl-carrier protein] => 3-Oxoacyl-[acyl-carrier protein]. Acyl-[acyl-carrier protein] + Malonyl-[acyl-carrier protein] <=> 3-Oxoacyl-[acyl-carrier protein] + CO2 + Acyl-carrier protein (R02768, EC 2.3.1.179). Catalysed by 3-oxoacyl-[acyl-carrier-protein] synthase II: Tlet_0427.
* 3-Oxoacyl-[acyl-carrier protein] <=> (3R)-3-Hydroxyacyl-[acyl-carrier protein]. (3R)-3-Hydroxyacyl-[acyl-carrier protein] + NADP+ <=> 3-Oxoacyl-[acyl-carrier protein] + NADPH + H+ (R02767, EC 1.1.1.100). Catalysed by 3-oxoacyl-[acyl-carrier protein] reductase: Tlet_1069.
* (3R)-3-Hydroxyacyl-[acyl-carrier protein] <=> trans-2,3-Dehydroacyl-[acyl-carrier protein]. (3R)-3-Hydroxyacyl-[acyl-carrier protein] <=> trans-2,3-Dehydroacyl-[acyl-carrier protein] + H2O (R10208, EC 4.2.1.59). Catalysed by 3-hydroxyacyl-[acyl-carrier-protein] dehydratase: Tlet_0428.
* trans-2,3-Dehydroacyl-[acyl-carrier protein] <=> Acyl-[acyl-carrier protein]. Acyl-[acyl-carrier protein] + NAD+ <=> trans-2,3-Dehydroacyl-[acyl-carrier protein] + NADH + H+ (R01403, EC 1.3.1.9). Catalysed by enoyl-[acyl-carrier protein] reductase II: Tlet_0429.
* Hexadecanoyl-[acp] + Malonyl-[acyl-carrier protein] => 3-Oxostearoyl-[acp]. Hexadecanoyl-[acp] + Malonyl-[acyl-carrier protein] <=> 3-Oxostearoyl-[acp] + Acyl-carrier protein + CO2 (R07762, EC 2.3.1.179). Catalysed by 3-oxoacyl-[acyl-carrier-protein] synthase II: Tlet_0427.
* 3-Oxostearoyl-[acp] <=> (3R)-3-Hydroxyoctadecanoyl-[acyl-carrier protein]. 3-Oxostearoyl-[acp] + NADPH + H+ <=> (3R)-3-Hydroxyoctadecanoyl-[acyl-carrier protein] + NADP+ (R07763, EC 1.1.1.100). Catalysed by 3-oxoacyl-[acyl-carrier protein] reductase: Tlet_1069.
* (3R)-3-Hydroxyoctadecanoyl-[acyl-carrier protein] <=> (2E)-Octadecenoyl-[acp]. (3R)-3-Hydroxyoctadecanoyl-[acyl-carrier protein] <=> (2E)-Octadecenoyl-[acp] + H2O (R07764, EC 2.3.1.-, 4.2.1.-). Catalysed by 3-hydroxyacyl-[acyl-carrier-protein] dehydratase: Tlet_0428.
* (2E)-Octadecenoyl-[acp] <=> Octadecanoyl-[acyl-carrier protein]. (2E)-Octadecenoyl-[acp] + NADH + H+ <=> Octadecanoyl-[acyl-carrier protein] + NAD+ (R07765, EC 1.3.1.9). Catalysed by enoyl-[acyl-carrier protein] reductase II: Tlet_0429.

Other genes on the map
* Tlet_0681: acyl carrier protein [K02078]
* Tlet_1787: acyl carrier protein [K02078]

Modules complete in this genome
* Fatty acid biosynthesis, elongation (M00083)
